One subsystem of AGORA2 Haemophilus haemolyticus HK386, a genome-scale metabolic model of Haemophilus haemolyticus HK386, version 2.01: 16 reactions and 25 genes.
Reactions are grouped by the subsystem they have in other AGORA2 strains.

1. ATP:N-acetyl-D-glucosamine 1-phosphotransferase
   N-acetyl-D-glucosamine + ATP <-> N-Acetyl-D-glucosamine 1-phosphate + ADP + H+  (cytoplasm)
   Genes: HMPREF1053_RS07505 or WP_032826470.1

2. UDP-N-Acetylglucosamine Diphosphorylase, EC 2.7.7.23
   N-Acetyl-D-glucosamine 1-phosphate + H+ + UTP -> Diphosphate + UDP-N-acetyl-alpha-D-glucosamine(2-)  (cytoplasm)
   Genes: 1095742.3.69_5_4.peg

3. UDP-N-Acetylglucosamine 4-Epimerase, EC 5.1.3.7
   UDP-N-acetyl-alpha-D-glucosamine(2-) <-> UDP-N-acetyl-D-galactosamine(2-)  (cytoplasm)
   Genes: HMPREF1053_RS03425 or WP_005645769.1

4. UDP-N-acetylglucosamine acyltransferase, EC 2.3.1.129
   (R)-3-Hydroxytetradecanoyl-[acyl-carrier protein] + UDP-N-acetyl-alpha-D-glucosamine(2-) <-> acyl carrier protein + UDP-3-O-(3-hydroxytetradecanoyl)-N-acetylglucosamine  (cytoplasm)
   Genes: lpxA or HMPREF1053_RS07540

5. UDP-N-acetylglucosamine 1-carboxyvinyltransferase (EC 2.5.1.7)
   Phosphoenolpyruvate + UDP-N-acetyl-alpha-D-glucosamine(2-) <-> phosphate + UDP-N-acetyl-3-O-(1-carboxyvinyl)-D-glucosamine  (cytoplasm)
   Genes: WP_005645873.1 or HMPREF1053_RS03035

6. UDPglucosamine 4-epimerase
   UDP-glucosamine <-> UDP-galactosamine  (cytoplasm)
   Genes: WP_005645769.1 or HMPREF1053_RS03425

7. UDPgalactopyranose mutase, EC 5.4.99.9
   UDP-D-galactose(2-) -> UDP-D-galacto-1,4-furanose  (cytoplasm)
   Genes: HMPREF1053_RS03945 or WP_005645812.1

8. N-Acetylneuraminate 9-Phosphate Pyruvate-Lyase (Pyruvate-Phosphorylating), EC 2.5.1.57
   N-acetyl-D-mannosamine 6-phosphate(2-) + H2O + Phosphoenolpyruvate -> N-Acetylneuraminate 9-phosphate + phosphate  (cytoplasm)
   Genes: WP_005646315.1

9. N-acetylneuraminate synthase, EC 2.5.1.56, 4.1.3.19
   N-acetyl-D-mannosamine + H2O + Phosphoenolpyruvate -> N-acetylneuraminate + phosphate  (cytoplasm)
   Genes: WP_005646315.1

10. N-Acetylneuraminate lyase, EC 4.1.3.3
   N-acetylneuraminate -> N-acetyl-D-mannosamine + Pyruvate  (cytoplasm)
   Genes: HMPREF1053_RS02400 or WP_005646248.1 or HMPREF1053_RS02400 or WP_005646248.1

11. N-Acetyl-D-Mannosamine Kinase, EC 2.7.1.60
   N-acetyl-D-mannosamine + ATP -> N-acetyl-D-mannosamine 6-phosphate(2-) + ADP + H+  (cytoplasm)
   Genes: DQN30_RS09080 or HMPREF1053_RS02390 or WP_005646250.1

12. N-acetylmannosamine 6-phosphate epimerase, EC 5.1.3.9
   N-acetyl-D-mannosamine 6-phosphate(2-) <-> N-acetyl-D-glucosamine 6-phosphate(2-)  (cytoplasm)
   Genes: WP_005646238.1 or HMPREF1053_RS02385

13. N-Acetylglucosamine-6-Phosphate Deacetylase, EC 3.5.1.25
   N-acetyl-D-glucosamine 6-phosphate(2-) + H2O -> Acetate + D-Glucosamine 6-phosphate  (cytoplasm)
   Genes: HMPREF1053_RS02410 or WP_005646208.1

14. Glucosamine-6-Phosphate Deaminase, EC 3.5.99.6
   D-Glucosamine 6-phosphate + H2O -> D-Fructose 6-phosphate + Ammonium  (cytoplasm)
   Genes: WP_005646228.1 or HMPREF1053_RS02405

15. Glutamine-Fructose-6-Phosphate Transaminase, EC 2.6.1.16
   D-Fructose 6-phosphate + L-glutamine -> D-Glucosamine 6-phosphate + L-glutamate  (cytoplasm)
   Genes: 1095742.3.1547.peg

16. CMP Sialic Acid Synthase, EC 2.7.7.43
   N-acetylneuraminate + CTP -> CMP-N-acetyl-beta-neuraminate(2-) + Diphosphate  (cytoplasm)
   Genes: HMPREF1053_RS01705

Genes: HMPREF1053_RS07505, WP_032826470.1, WP_005646315.1, HMPREF1053_RS02400, WP_005646248.1, HMPREF1053_RS02410, WP_005646208.1, WP_005646238.1, HMPREF1053_RS02385, DQN30_RS09080, HMPREF1053_RS02390, WP_005646250.1, HMPREF1053_RS01705, WP_005645769.1, HMPREF1053_RS03425, WP_005646228.1, HMPREF1053_RS02405, 1095742.3.1547.peg, lpxA, HMPREF1053_RS07540, WP_005645873.1, HMPREF1053_RS03035, 1095742.3.69_5_4.peg, HMPREF1053_RS03945, WP_005645812.1

Subsystem: Aminosugar metabolism